Pathway: Shigellosis - Tatumella sp. TA1
KEGG pathway tatu05131
Organism: Tatumella sp. TA1 (Prokaryotes > Bacteria > Enterobacteria > Tatumella)
Projected from a reference pathway through KEGG orthologs, so not all of it need apply to this organism.
Only part of this genome's gene assignments is listed here.
Class: Human Diseases > Infectious disease: bacterial

## Genes
EFZ10_00950: type 1 fimbrial protein [K07345]
